Organism: Gossypium arboreum
Source: PlantGSEA

Genes (48):
- Cotton_A_36111
- Cotton_A_25033
- Cotton_A_05153
- Cotton_A_31594
- Cotton_A_20836
- Cotton_A_36249
- Cotton_A_08506
- Cotton_A_30120
- Cotton_A_36925
- Cotton_A_13843
- Cotton_A_13842
- Cotton_A_29466
- Cotton_A_08069
- Cotton_A_13841
- Cotton_A_20116
- Cotton_A_17759
- Cotton_A_13840
- Cotton_A_11769
- Cotton_A_18370
- Cotton_A_30522
- Cotton_A_24761
- Cotton_A_28210
- Cotton_A_30326
- Cotton_A_38837
- Cotton_A_20603
- Cotton_A_25034
- Cotton_A_15159
- Cotton_A_07470
- Cotton_A_19029
- Cotton_A_24780
- Cotton_A_18621
- Cotton_A_35293
- Cotton_A_28111
- Cotton_A_11573
- Cotton_A_30372
- Cotton_A_41055
- Cotton_A_07347
- Cotton_A_02966
- Cotton_A_08462
- Cotton_A_39526
- Cotton_A_17760
- Cotton_A_00482
- Cotton_A_38838
- Cotton_A_02442
- Cotton_A_38839
- Cotton_A_18828
- Cotton_A_29975
- Cotton_A_25832

Gene set: POLYSACCHARIDE_LYASES_PL1
PL1 Polysaccharide Lyases
